CMP phosphorylation

Organism: Fragaria vesca subsp. Vesca
Source: Fvesca_vescaCyc enzyme list, placed on PMN pathways by enzyme name (computationally predicted pathway/genome database)

Identifier: PWY-7205
Pathway class: Pyrimidine Nucleotide Salvage
Part of: superpathway of pyrimidine ribonucleosides salvage
Linked pathways: CMP -> pyrimidine ribonucleosides salvage I
Evidence in the reference record: experimental

Steps:
1. ATP + CMP <=> ADP + CDP (EC 2.7.4.14, 2.7.4.25; RXN-11832)
   enzyme: CMP kinase, encoded by FvH4_7g27880, FvH4_6g07810
2. ATP + CDP => ADP + CTP (EC 2.7.4.6; CDPKIN-RXN)
   no enzyme is linked to this step in the database

Genes (2): FvH4_7g27880, FvH4_6g07810
